MapMan bin: RNA biosynthesis > RNA polymerase II-dependent transcription > transcription co-activation > TFIId complex > component TAF4
Species: Elaeis guineensis
Database: MapMan bin assignment (PLAZA 5.0)
Identifier: 15.3.4.2.4
Parent bin: RNA biosynthesis > RNA polymerase II-dependent transcription > transcription co-activation > TFIId complex

Genes assigned to this bin (3):
- p5.00_sc00155_p0017
- p5.00_sc00239_p0010
- p5.00_sc00372_p0011
